Organism: Lotus japonicus
Source: MapMan bin assignment (MapMan store resource 543)

Genes assigned to this bin (1):
- lotjagi1g1v0569300

MapMan bin: Multi-process regulation > Programmed Cell Death (PCD) system > vacuole-mediated cell death > cysteine protease (XCP)
Identifier: 27.2.11.4
Parent bin: Multi-process regulation > Programmed Cell Death (PCD) system > vacuole-mediated cell death
